Organism: Rattus norvegicus (translated from human by orthology)

Regulation collected from pathway and interaction resources:
1. A0A8I6A8Z6 inhibits [this gene product] [SIGNOR; PMID 29610152]
2. Cdk1 (Cyclin-dependent kinase 1) activates [this gene product] [SIGNOR; PMID 27203178]
3. Creb1 (Cyclic AMP-responsive element-binding protein 1) activates [this gene product] [SPIKE; PMID 20864035]
4. Signalling regulators without a cited paper, each activates [this gene product]: Tdg [Wang]
5. A0A0G2JSI8 regulates transcription of [this gene product] [HTRIdb; PMID 20610535]
6. A6HJD2 induces transcription of [this gene product] [NTNU.Curated; PMID 20185827]
7. Myc (Myc proto-oncogene protein) induces transcription of [this gene product] [DoRothEA-A, HTRI, HTRIdb, RegNetwork, TRED, DoRothEA confidence A; PMID 12695333]
8. Pou2f1 induces transcription of [this gene product] [ExTRI, NTNU.Curated; PMID 20185827]
9. Transcription factors without a cited paper, each regulates transcription of [this gene product]: Ets1 [ENCODE-proximal, JASPAR, RegNetwork, TRED, DoRothEA confidence C]
10. Binding partners, no direction known: A0A096MKI6 [BioGRID, HINT, HPRD, SPIKE; PMID 15358233, 9927729, 16713569]

Target: A6HCU4
Identifier: A6HCU4